Gut microbiome atlas model msp_0302: Lysine biosynthesis
Organism: unclassified Clostridiales 2 (metagenomic species pangenome msp_0302)
16 reactions.
The model file names no subsystems; reactions are grouped by the subsystem or pathway that their identifiers have in BiGG, VMH, KEGG or MetaCyc, so a group may be only a fragment of its pathway.

reaction | equation | compartment | EC | gene rule | PMID
2-Hydroxybutane-1,2,4-tricarboxylate 2-oxoglutarate-lyase | H2O + Acetyl-CoA + 2-Oxoglutarate -> CoA + H+ + Homocitrate | cytosol | 2.3.3.14, 4.1.3.21 | - | -
L-2-Aminoadipate:2-oxoglutarate aminotransferase | 2-Oxoglutarate + L-2-Aminoadipate <-> L-Glutamate + 2-Oxoadipate | cytosol | 2.6.1.39 | - | -
Acetyl-L,L-diaminopimelate aminotransferase | 2-Oxoglutarate + N-acetyl-LL-2,6-diaminopimelate <-> L-Glutamate + L-2-Acetamido-6-oxopimelate | cytosol | 2.6.1.- | - | -
N-Succinyl-L-2,6-diaminoheptanedioate:2-ocoglytarate | 2-Oxoglutarate + N-Succinyl-L-2,6-diaminopimelate <-> L-Glutamate + N-Succinyl-L-2-amino-6-oxopimelate | cytosol | 2.6.1.17 | - | -
Succinyl-CoA:2,3,4,5-tetrahydropyridine-2,6-dicarboxylate | CoA + N-Succinyl-L-2-amino-6-oxopimelate -> H2O + Succinyl-CoA + tetrahydrodipicolinate | cytosol | 2.3.1.117 | - | -
2,3,4,5-Tetrahydrodipicolinate:NAD+ oxidoreductase | NAD + tetrahydrodipicolinate <-> NADH + H+ + Dihydrodipicolinate | cytosol | 1.3.1.26 | - | -
2,3,4,5-Tetrahydrodipicolinate:NADP+ oxidoreductase | NADP + tetrahydrodipicolinate <-> NADPH + H+ + Dihydrodipicolinate | cytosol | 1.3.1.26 | - | -
Acetyl-CoA:L-2,3,4,5-tetrahydrodipicolinate N2-acetyltransferase | H2O + Acetyl-CoA + tetrahydrodipicolinate <-> CoA + L-2-Acetamido-6-oxopimelate | cytosol | 2.3.1.89 | - | -
N6-Acetyl-LL-2,6-diaminoheptanedioate amidohydrolase | H2O + N-acetyl-LL-2,6-diaminopimelate -> Acetate + LL-2,6-Diaminopimelate | cytosol | 3.5.1.47 | - | -
N-Succinyl-LL-2,6-diaminoheptanedioate amidohydrolase | H2O + N-Succinyl-L-2,6-diaminopimelate <-> Succinate + LL-2,6-Diaminopimelate | cytosol | 3.5.1.18 | - | -
LL-2,6-Diaminoheptanedioate 2-epimerase | LL-2,6-Diaminopimelate <-> meso-2,6-Diaminopimelate | cytosol | 5.1.1.7 | - | -
meso-2,6-Diaminoheptanedioate carboxy-lyase | H+ + meso-2,6-Diaminopimelate -> CO2 + L-Lysine | cytosol | 4.1.1.20 | - | -
meso-2,6-diaminoheptanedioate:NADP+ oxidoreductase (deaminating) | H2O + NADP + meso-2,6-Diaminopimelate <-> NADPH + NH3 + H+ + L-2-Amino-6-oxopimelate | cytosol | 1.4.1.16 | - | -
UDP-N-acetylmuramoyl-L-alanyl-D-glutamate:meso-2,6- | ATP + meso-2,6-Diaminopimelate + UDP-N-acetylmuramoyl-L-alanyl-D-glutamate -> ADP + Phosphate + H+ + UDP-N-acetylmuramoyl-L-alanyl-D-gamma-glutamyl-meso-2-6-diaminopimelate | cytosol | 6.3.2.13 | - | -
UDP-N-acetylmuramoyl-L-alanyl-D-glutamyl-meso-2,6- | ATP + Ala-Ala + UDP-N-acetylmuramoyl-L-alanyl-D-gamma-glutamyl-meso-2-6-diaminopimelate -> ADP + Phosphate + H+ + UDP-N-acetylmuramoyl-L-alanyl-D-glutamyl-6-carboxy-L-lysyl-D-alanyl- D-alanine | cytosol | 6.3.2.10, 6.3.2.15 | - | -
LL-2,6-diaminoheptanedioate:2-oxoglutarate aminotransferase | 2-Oxoglutarate + LL-2,6-Diaminopimelate -> H2O + L-Glutamate + H+ + tetrahydrodipicolinate | cytosol | 2.6.1.83 | - | -